Dimethylallyl diphosphate biosynthesis in Lentzea aerocolonigenes

Class: Isoprenoid biosynthesis. Proteins placed by automatic annotation (unreviewed entries).

Sub-pathway: dimethylallyl diphosphate from (2E)-4-hydroxy-3-methylbutenyl diphosphate
Step 1 of 1: 4-hydroxy-3-methylbut-2-enyl diphosphate reductase (EC 1.17.7.4). Genes: ispH (UK23_32075, A0A0F0GQP4), ispH (UK23_03825, A0A0F0HF30)
  isopentenyl diphosphate + 2 oxidized [2Fe-2S]-[ferredoxin] + H2O = (2E)-4-hydroxy-3-methylbut-2-enyl diphosphate + 2 reduced [2Fe-2S]-[ferredoxin] + 2 H(+) [RHEA:24488]
  dimethylallyl diphosphate + 2 oxidized [2Fe-2S]-[ferredoxin] + H2O = (2E)-4-hydroxy-3-methylbut-2-enyl diphosphate + 2 reduced [2Fe-2S]-[ferredoxin] + 2 H(+) [RHEA:24825]

Sub-pathway: dimethylallyl diphosphate from isopentenyl diphosphate
Step 1 of 1: isopentenyl-diphosphate Delta-isomerase (EC 5.3.3.2). Genes: idi (UK23_24900, A0A0F0GQQ8)
  isopentenyl diphosphate = dimethylallyl diphosphate [RHEA:23284]
